mevalonate pathway II (archaea) in Hypericibacter adhaerens
Subsystem of Hypericibacter-adhaerens (paromita98/RECONSTRUCTION-OF-GENOME-SCALE-METABOLIC-MODEL), a genome-scale metabolic model of Hypericibacter adhaerens. It holds 6 reactions and 8 genes.

reaction | equation | compartment | EC | gene rule | PMID
rxn00178_c0: Acetyl-CoA:acetyl-CoA C-acetyltransferase | 2 Acetyl-CoA <=> CoA + Acetoacetyl-CoA | cytosol | 2.3.1.9 | NZ_CP042582_1_2041346_2042512 or NZ_CP042582_1_4502421_4503593 or NZ_CP042582_1_4973079_4971922 or NZ_CP042582_1_5308661_5309782 or NZ_CP042582_1_709560_708397 | -
rxn01454_c0: acetyl-CoA:acetoacetyl-CoA C-acetyltransferase (thioester-hydrolysing, carboxymethyl-forming) | H2O + Acetyl-CoA + Acetoacetyl-CoA => H+ + CoA + HMG-CoA | cytosol | 2.3.3.10, 4.1.3.5 | - | -
rxn01501_c0: (R)-Mevalonate:NADP+ oxidoreductase (CoA acylating) | 2 H+ + 2 NADPH + HMG-CoA => 2 NADP + CoA + Mevalonic acid | cytosol | 1.1.1.34 | NZ_CP042582_1_617440_616187 | -
rxn00830_c0: Isopentenyl-diphosphate delta3-delta2-isomerase | Isopentenyldiphosphate <=> DMAPP | cytosol | 5.3.3.2 | - | -
rxn00874_c0: butanoyl-CoA:acetyl-CoA C-butanoyltransferase | Acetyl-CoA + Butyryl-CoA <=> CoA + 3-Oxohexanoyl-CoA | cytosol | 2.3.1.9, 2.3.1.16 | NZ_CP042582_1_4502391_4503671 or NZ_CP042582_1_4973085_4971922 | -
rxn13773_c0: Isopentenyl phosphate isomerase | Isopentenyl phosphate <=> DMAP | cytosol | 5.3.3.2 | - | -

Genes: NZ_CP042582_1_2041346_2042512, NZ_CP042582_1_4502421_4503593, NZ_CP042582_1_4973079_4971922, NZ_CP042582_1_5308661_5309782, NZ_CP042582_1_709560_708397, NZ_CP042582_1_4502391_4503671, NZ_CP042582_1_4973085_4971922, NZ_CP042582_1_617440_616187